Organism: Olleya Bg11-27, genome GCF_002831645.1 (Bacteroidota); 8 of 12 orthologous groups of one pathway present.

- MoaA, GTP 3',8-cyclase MoaA (COG2896; EC 4.1.99.22): CW732_RS15430 (WP_101019187.1, 339 aa)
- MoaC, Molybdenum cofactor biosynthesis enzyme MoaC (COG0315; EC 4.6.1.17): CW732_RS15425 (WP_101019184.1, 303 aa)
- MoaE, Molybdopterin synthase catalytic subunit MoaE (COG0314; EC 2.8.1.12): CW732_RS15420 (WP_101019182.1, 147 aa)
- MoaD, Molybdopterin synthase sulfur carrier subunit MoaD (COG1977; EC 2.8.1.12): CW732_RS15410 (WP_101019177.1, 77 aa)
- MobA, Molybdopterin-guanine dinucleotide biosynthesis protein A (COG0746; EC 2.7.7.77): CW732_RS15405 (WP_101019175.1, 194 aa)
- ThiF, Molybdopterin biosynthesis adenylyltransferase (COG0476; EC 2.7.7.80): CW732_RS12740 (WP_101020993.1, 351 aa), CW732_RS15415 (WP_101019179.1, 362 aa)
- MoeA, Molybdopterin Mo-transferase (COG0303; EC 2.10.1.1): CW732_RS15390 (WP_101019170.1, 392 aa)
- MoaB, Molybdopterin adenylyltransferase MoaB/MogA (COG0521; EC 2.7.7.75): CW732_RS15425 (WP_101019184.1, 303 aa)
Not found in this genome: ModA (COG0725), ModB (COG4149), ModC (COG4148), MobB (COG1763)

Pathway or system: Molybdopterin biosynthesis.
